Nucleotide Metabolism in Desulfurispirillum indicum S5
Subsystem of EMBL GEMs Desulfurispirillum indicum S5, a genome-scale metabolic model of Desulfurispirillum indicum S5. It holds 4 reactions and 4 genes.
The model file names no subsystems; reactions are grouped by the subsystem or pathway that their identifiers have in BiGG, VMH, KEGG or MetaCyc, so a group may be only a fragment of its pathway.

- AMP + Inorganic triphosphate <-> ADP + Diphosphate in the cytosol. Adenylate kinase (Inorganic triphosphate) (EC 2.7.4.3), encoded by WP_013504998.1.
- CMP + H+ + H2O -> Ammonium + UMP in the cytosol. CMP deaminase (EC 3.5.4.12), encoded by WP_013505710.1.
- ATP + Ammonium + UTP -> ADP + CTP + 2 H+ + Phosphate in the cytosol. CTP synthase  NH3 (EC 6.3.4.2), encoded by WP_013506921.1.
- H+ + H2O + 5-Methylcytosine <-> Ammonium + Thymine in the cytosol. 5-Methylcytosine aminohydrolase (EC 3.5.4.1), encoded by WP_013505830.1.